Phospholipid metabolism in Actinomadura coerulea

Class: Lipid metabolism. Proteins placed by automatic annotation (unreviewed entries).

Member: phosphate acyltransferase (EC 2.3.1.274). Genes: plsX (BKA00_005158, A0A7X0G2J7), plsX (BKA00_006744, A0A7X0G5F3)
  a fatty acyl-[ACP] + phosphate = an acyl phosphate + holo-[ACP] [RHEA:42292]
Other members. Genes: BKA00_000295 (A0A7X0FTF9)
